A KEGG organism pathway
Organism: Akkermansia biwaensis (Prokaryotes > Bacteria > Verrucomicrobiota > Akkermansia)
Derived from the reference map by orthology, which does not show that the pathway is active here.

Reactions
- Malonyl-CoA + Acyl-carrier protein => Malonyl-[acyl-carrier protein]. Malonyl-CoA + Acyl-carrier protein <=> CoA + Malonyl-[acyl-carrier protein] (R01626, EC 2.3.1.39). Catalysed by [acyl-carrier-protein] S-malonyltransferase: fabD (Abiwalacus_02530).
- Apo-[acyl-carrier protein] => Acyl-carrier protein. CoA + Apo-[acyl-carrier protein] <=> Adenosine 3',5'-bisphosphate + Acyl-carrier protein (R01625, EC 2.7.8.7). Catalysed by holo-[acyl-carrier protein] synthase: acpS (Abiwalacus_16200).

Other genes on the map
- acpP (Abiwalacus_11430): acyl carrier protein [K02078]

This pathway is Mycolic acid biosynthesis - Akkermansia biwaensis.
KEGG pathway abiw00074
Class: Metabolism > Lipid metabolism
